Organism: Chaetomium globosum CBS 148.51. Proteins placed by automatic annotation (unreviewed entries).

Sub-pathway: acetoacetyl-CoA from succinyl-CoA
Step 1 of 1: 3-oxoacid CoA-transferase (EC 2.8.3.5). Genes: CHGG_09758 (Q2GQJ6)
  a 3-oxo acid + succinyl-CoA = a 3-oxoacyl-CoA + succinate [RHEA:24564]

Pathway: succinyl-CoA degradation (ketone metabolism) in Chaetomium globosum CBS 148.51.
